Selenocysteinyl-tRNA(Sec) biosynthesis in Thermomonospora echinospora

Class: Aminoacyl-tRNA biosynthesis. Proteins placed by automatic annotation (unreviewed entries).

Sub-pathway: L-seryl-tRNA(Sec) from L-serine and tRNA(Sec)
Step 1 of 1: serine--tRNA ligase (EC 6.1.1.11). Genes: serS (SAMN04489712_111194, A0A1H6CUI8)
  tRNA(Ser) + L-serine + ATP = L-seryl-tRNA(Ser) + AMP + diphosphate + H(+) [RHEA:12292]
  tRNA(Sec) + L-serine + ATP = L-seryl-tRNA(Sec) + AMP + diphosphate + H(+) [RHEA:42580]

Sub-pathway: selenocysteinyl-tRNA(Sec) from L-seryl-tRNA(Sec) (bacterial route)
Step 1 of 1: L-seryl-tRNA(Sec) selenium transferase (EC 2.9.1.1). Genes: selA (SAMN04489712_108148, A0A1H6BYY5)
  L-seryl-tRNA(Sec) + selenophosphate + H(+) = L-selenocysteinyl-tRNA(Sec) + phosphate [RHEA:22728]
